A KEGG organism pathway
Organism: Cupriavidus metallidurans (Prokaryotes > Bacteria > Betaproteobacteria > Cupriavidus)
Derived from the reference map by orthology, which does not show that the pathway is active here.

Reactions
1D-myo-Inositol 3-phosphate => myo-Inositol. 1D-myo-Inositol 3-phosphate + H2O <=> myo-Inositol + Orthophosphate (R01187, EC 3.1.3.25). Catalysed by myo-inositol-1(or 4)-monophosphatase: suhB (Rmet_1078).
1-Phosphatidyl-D-myo-inositol => Inositol 1-phosphate. 1-Phosphatidyl-D-myo-inositol + H2O <=> Inositol 1-phosphate + 1,2-Diacyl-sn-glycerol (R03332, EC 3.1.4.3). Catalysed by phospholipase C: plcN (Rmet_4192), plcN2 (Rmet_4624).
Inositol 1-phosphate => myo-Inositol. Inositol 1-phosphate + H2O <=> myo-Inositol + Orthophosphate (R01185, EC 3.1.3.25). Catalysed by myo-inositol-1(or 4)-monophosphatase: suhB.
3-Oxopropanoate => Acetyl-CoA. 3-Oxopropanoate + CoA + NAD+ <=> Acetyl-CoA + CO2 + NADH + H+ (R00705, EC 1.2.1.18, 1.2.1.27). Catalysed by malonate-semialdehyde dehydrogenase (acetylating) / methylmalonate-semialdehyde dehydrogenase: mmsA (Rmet_0206).
3-Oxopropanoate => Acetyl-CoA. 3-Oxopropanoate + CoA + NADP+ <=> Acetyl-CoA + CO2 + NADPH + H+ (R00706, EC 1.2.1.18). Catalysed by malonate-semialdehyde dehydrogenase (acetylating) / methylmalonate-semialdehyde dehydrogenase: mmsA.
Glycerone phosphate => D-Glyceraldehyde 3-phosphate. D-Glyceraldehyde 3-phosphate <=> Glycerone phosphate (R01015, EC 5.3.1.1). Catalysed by triosephosphate isomerase (TIM): cbbJ2 (Rmet_0925), cbbJ1 (Rmet_1520).
myo-Inositol 4-phosphate => myo-Inositol. myo-Inositol 4-phosphate + H2O <=> myo-Inositol + Orthophosphate (R01186, EC 3.1.3.25). Catalysed by myo-inositol-1(or 4)-monophosphatase: suhB.

The pathway described above: Inositol phosphate metabolism - Cupriavidus metallidurans
KEGG pathway rme00562
Class: Metabolism > Carbohydrate metabolism
